Protein neddylation in Ancylostoma ceylanicum

Class: Protein modification. Proteins placed by automatic annotation (unreviewed entries).

Other members. Genes: Acey_s0027.g1599 (Y032_0027g1599, A0A016UTV8), Acey_s0018.g3631 (Y032_0018g3631, A0A016V2S0), ANCCEY_14410 (A0A0D6L5K8), ANCCEY_03950 (A0A0D6MAH1)
